Sorghum bicolor: enzymatic reactions outside pathways, EC 1.18

Source: SorghumCyc

Reactions:
- 8 reduced ferredoxin + 8 H+ + N2 + 16 ATP + 16 H2O <=> 8 oxidized ferredoxin + H2 + 2 ammonia + 16 ADP + 16 phosphate (EC 1.18.6.1; NITROGENASE-RXN)
   enzyme: cold-induced glucosyl transferase, putative, expressed, encoded by Sb03g006390.1 (SB03G006390.1), Sb03g006410.1 (SB03G006410.1), Sb02g030020.1 (SB02G030020.1), Sb02g030030.1 (SB02G030030.1), Sb02g030040.1 (SB02G030040.1), Sb02g030050.1 (SB02G030050.1), Sb02g030060.1 (SB02G030060.1), Sb01g011390.1 (SB01G011390.1), Sb01g021110.1 (SB01G021110.1), Sb01g023280.1 (SB01G023280.1), Sb10g009990.1 (SB10G009990.1), Sb10g023050.1 (SB10G023050.1), Sb10g023060.1 (SB10G023060.1), Sb10g023070.1 (SB10G023070.1), Sb10g023120.1 (SB10G023120.1), Sb09g005510.1 (SB09G005510.1), Sb09g027760.1 (SB09G027760.1), Sb08g001100.1 (SB08G001100.1), Sb01g031540.1 (SB01G031540.1), Sb01g031560.1 (SB01G031560.1), Sb06g002180.1 (SB06G002180.1), Sb06g018240.1 (SB06G018240.1), Sb05g002700.1 (SB05G002700.1), Sb05g002710.1 (SB05G002710.1), Sb05g006070.1 (SB05G006070.1), Sb04g005960.1 (SB04G005960.1), Sb04g021390.1 (SB04G021390.1), Sb03g003760.1 (SB03G003760.1), Sb03g005340.1 (SB03G005340.1)
   enzyme: CTP synthase, putative, encoded by Sb03g027960.1 (SB03G027960.1), Sb03g029790.1 (SB03G029790.1), Sb03g029790.2 (SB03G029790.2), Sb03g029790.3 (SB03G029790.3), Sb09g029130.1 (SB09G029130.1), Sb08g017830.1 (SB08G017830.1), Sb06g026910.1 (SB06G026910.1), Sb03g001705.1 (SB03G001705.1)
   enzyme: ap2/EREBP transcription factor, putative, encoded by Sb03g029970.1 (SB03G029970.1), Sb03g034780.1 (SB03G034780.1), Sb03g037085.1 (SB03G037085.1), Sb03g042060.1 (SB03G042060.1), Sb03g047170.1 (SB03G047170.1), Sb02g005810.1 (SB02G005810.1), Sb02g005840.1 (SB02G005840.1), Sb02g009880.1 (SB02G009880.1), Sb02g012630.1 (SB02G012630.1), Sb02g026630.1 (SB02G026630.1), Sb02g030300.1 (SB02G030300.1), Sb02g030310.1 (SB02G030310.1), Sb02g030320.1 (SB02G030320.1), Sb02g030330.1 (SB02G030330.1), Sb02g030340.1 (SB02G030340.1), Sb02g032700.1 (SB02G032700.1), Sb02g036920.1 (SB02G036920.1), Sb01g000352.1 (SB01G000352.1), Sb01g046890.1 (SB01G046890.1), Sb01g046900.1 (SB01G046900.1), Sb01g046920.1 (SB01G046920.1), Sb01g013910.1 (SB01G013910.1), Sb01g013920.1 (SB01G013920.1), Sb01g047910.1 (SB01G047910.1), Sb01g018290.1 (SB01G018290.1), Sb01g020555.1 (SB01G020555.1), Sb01g020560.1 (SB01G020560.1), Sb01g020570.1 (SB01G020570.1), Sb01g020580.1 (SB01G020580.1), Sb01g020990.1 (SB01G020990.1), Sb10g001620.1 (SB10G001620.1), Sb10g004580.1 (SB10G004580.1), Sb01g023950.1 (SB01G023950.1), Sb01g023950.2 (SB01G023950.2), Sb10g012710.1 (SB10G012710.1), Sb10g021870.1 (SB10G021870.1), Sb10g028110.1 (SB10G028110.1), Sb09g020690.1 (SB09G020690.1), Sb09g021540.1 (SB09G021540.1), Sb09g028567.1 (SB09G028567.1), Sb01g029065.1 (SB01G029065.1), Sb08g004260.1 (SB08G004260.1), Sb07g004655.1 (SB07G004655.1), Sb01g031140.1 (SB01G031140.1), Sb07g022265.1 (SB07G022265.1), Sb07g023030.1 (SB07G023030.1), Sb07g023780.1 (SB07G023780.1), Sb07g023803.1 (SB07G023803.1), Sb07g025210.1 (SB07G025210.1), Sb06g002540.1 (SB06G002540.1), Sb06g002560.1 (SB06G002560.1), Sb06g002800.1 (SB06G002800.1), Sb06g017630.1 (SB06G017630.1), Sb06g023313.1 (SB06G023313.1), Sb06g024355.1 (SB06G024355.1), Sb06g024530.1 (SB06G024530.1), Sb06g024540.1 (SB06G024540.1), Sb06g025890.1 (SB06G025890.1), Sb06g025900.1 (SB06G025900.1), Sb06g030660.1 (SB06G030660.1), Sb05g004170.1 (SB05G004170.1), Sb05g006275.1 (SB05G006275.1), Sb05g007135.1 (SB05G007135.1), Sb05g022110.1 (SB05G022110.1), Sb05g026843.1 (SB05G026843.1), Sb04g006080.1 (SB04G006080.1), Sb04g008220.1 (SB04G008220.1), Sb04g022943.1 (SB04G022943.1), Sb04g027175.1 (SB04G027175.1), Sb04g027180.1 (SB04G027180.1), Sb04g031950.1 (SB04G031950.1), Sb04g031960.1 (SB04G031960.1), Sb04g032940.1 (SB04G032940.1), Sb04g032950.1 (SB04G032950.1), Sb04g032960.1 (SB04G032960.1), Sb04g033105.1 (SB04G033105.1), Sb04g035030.1 (SB04G035030.1), Sb01g049400.1 (SB01G049400.1), Sb03g002630.1 (SB03G002630.1), Sb01g049410.1 (SB01G049410.1)
   enzyme: nitrogen fixation, encoded by Sb02g005090.1 (SB02G005090.1), Sb02g009430.1 (SB02G009430.1)
   enzyme: OsWAK79 - OsWAK receptor-like protein kinase, encoded by Sb10g004800.1 (SB10G004800.1)
   enzyme: single myb histone 6, putative, expressed, encoded by Sb06g030040.1 (SB06G030040.1)
- reduced flavodoxin + NADP+ <=> oxidized flavodoxin + NADPH + H+ (EC 1.18.1.2; FLAVONADPREDUCT-RXN)
   enzyme: ferredoxin--NADP reductase, root isozyme, chloroplast precursor, putative, expressed, encoded by Sb03g046340.1 (SB03G046340.1), Sb02g002900.1 (SB02G002900.1), Sb01g006100.1 (SB01G006100.1), Sb10g000720.1 (SB10G000720.1)
- a reduced ferredoxin + NADP+ <=> an oxidized ferredoxin + NADPH + H+ (EC 1.18.1.2; 1.18.1.2-RXN)
   enzyme: ferredoxin--NADP reductase, root isozyme, chloroplast precursor, putative, expressed, encoded by Sb03g046340.1 (SB03G046340.1), Sb02g002900.1 (SB02G002900.1), Sb01g006100.1 (SB01G006100.1), Sb10g000720.1 (SB10G000720.1)
